MapMan bin: RNA biosynthesis > RNA polymerase II-dependent transcription > transcription co-activation > MEDIATOR complex > tail module > component MED23
Species: Brassica napus
Database: MapMan bin assignment (PLAZA 5.0)
Identifier: 15.3.4.4.3.7
Parent bin: RNA biosynthesis > RNA polymerase II-dependent transcription > transcription co-activation > MEDIATOR complex > tail module

Genes assigned to this bin (4):
- A07p13940
- A09p41530
- C05p22460
- C07p20490
